Nitrate reduction (assimilation) in Cyphellophora europaea CBS 101466

Class: Nitrogen metabolism. Proteins placed by automatic annotation (unreviewed entries).

Member: nitrite reductase [NAD(P)H] (EC 1.7.1.4); nitrite reductase (NADH) (EC 1.7.1.15). Genes: HMPREF1541_02502 (W2S5M0)
  NH4(+) + 3 NAD(+) + 2 H2O = nitrite + 3 NADH + 5 H(+) [RHEA:24628]
  NH4(+) + 3 NADP(+) + 2 H2O = nitrite + 3 NADPH + 5 H(+) [RHEA:24632]
